# Tryptophan metabolism - Mycolicibacterium mageritense
KEGG pathway mmat00380
Organism: Mycolicibacterium mageritense (Prokaryotes > Bacteria > Actinomycetota > Mycolicibacterium)
Projected from a reference pathway through KEGG orthologs, so not all of it need apply to this organism.
Class: Metabolism > Amino acid metabolism

Reactions:
2-Amino-3-carboxymuconate semialdehyde => 2-Aminomuconate semialdehyde. 2-Amino-3-carboxymuconate semialdehyde <=> 2-Aminomuconate semialdehyde + CO2 (R04323, EC 4.1.1.45). Catalysed by aminocarboxymuconate-semialdehyde decarboxylase: MMAGJ_45550, MMAGJ_48920.
5-Hydroxy-L-tryptophan => Serotonin. 5-Hydroxy-L-tryptophan <=> Serotonin + CO2 (R02701, EC 4.1.1.28). Catalysed by aromatic-L-amino-acid/L-tryptophan decarboxylase: MMAGJ_65400.
L-Tryptophan => Tryptamine. L-Tryptophan <=> Tryptamine + CO2 (R00685, EC 4.1.1.105, 4.1.1.28). Catalysed by aromatic-L-amino-acid/L-tryptophan decarboxylase: MMAGJ_65400.
Anthranilate => 3-Hydroxyanthranilate. Anthranilate + FADH2 + Oxygen <=> 3-Hydroxyanthranilate + FAD + H2O (R09517, EC 1.14.14.8). Catalysed by anthranilate 3-monooxygenase (FAD) / 4-hydroxyphenylacetate 3-monooxygenase: MMAGJ_45110.
3-Hydroxyanthranilate => Cinnavalininate. 2 3-Hydroxyanthranilate + 4 Oxygen <=> Cinnavalininate + 2 Superoxide + 2 Hydrogen peroxide + 2 H+ (R02670, EC 1.11.1.21, 1.11.1.6). Catalysed by catalase: MMAGJ_07670, MMAGJ_19360, MMAGJ_60700; catalase-peroxidase: katG2_1 (MMAGJ_13530), katG1 (MMAGJ_28550), katG2_2 (MMAGJ_63370).
Indole-3-acetaldehyde => Indole-3-acetate. Indole-3-acetaldehyde + NAD+ + H2O <=> Indole-3-acetate + NADH + H+ (R02678, EC 1.2.1.3). Catalysed by aldehyde dehydrogenase (NAD+): MMAGJ_00670, MMAGJ_18830, MMAGJ_35640, MMAGJ_45560, MMAGJ_51660.
(Indol-3-yl)acetamide => Indole-3-acetate. (Indol-3-yl)acetamide + H2O <=> Indole-3-acetate + Ammonia (R03096, EC 3.5.1.4). Catalysed by amidase: MMAGJ_75320, amiD (MMAGJ_16700), MMAGJ_20360, MMAGJ_25900, amiE_1 (MMAGJ_32800), MMAGJ_40680, MMAGJ_43260, amiE_2 (MMAGJ_43800), MMAGJ_45430, MMAGJ_49590, MMAGJ_55220.
3-Hydroxykynurenamine => 4,8-Dihydroxyquinoline. 3-Hydroxykynurenamine + Oxygen <=> 4,8-Dihydroxyquinoline + Ammonia + Hydrogen peroxide (R04907, EC 1.4.3.4). Catalysed by monoamine oxidase: aofH (MMAGJ_76040), MMAGJ_31260, MMAGJ_38910, MMAGJ_49730, MMAGJ_67710.
2-Oxoadipate => Glutaryl-CoA. 2-Oxoadipate + CoA + NAD+ <=> Glutaryl-CoA + CO2 + NADH + H+ (R01933, EC 1.2.1.-). Catalysed by dihydrolipoyl dehydrogenase: acoL (MMAGJ_10230), pdhD (MMAGJ_13780), acoD (MMAGJ_16410), MMAGJ_25270, lpdA (MMAGJ_37890); 2-oxoglutarate dehydrogenase E2 component (dihydrolipoamide succinyltransferase): MMAGJ_16120.
Glutaryl-CoA => Crotonoyl-CoA. Glutaryl-CoA + Electron-transferring flavoprotein <=> Crotonoyl-CoA + Reduced electron-transferring flavoprotein + CO2 (R02488, EC 1.3.8.6). Catalysed by glutaryl-CoA dehydrogenase: MMAGJ_04080, MMAGJ_54540.
Crotonoyl-CoA => (S)-3-Hydroxybutanoyl-CoA. (S)-3-Hydroxybutanoyl-CoA <=> Crotonoyl-CoA + H2O (R03026, EC 4.2.1.17). Catalysed by enoyl-CoA hydratase: MMAGJ_06180, MMAGJ_77770, MMAGJ_61490, MMAGJ_52950; 3-hydroxyacyl-CoA dehydrogenase / enoyl-CoA hydratase / 3-hydroxybutyryl-CoA epimerase: MMAGJ_11790.
(S)-3-Hydroxybutanoyl-CoA => Acetoacetyl-CoA. (S)-3-Hydroxybutanoyl-CoA + NAD+ <=> Acetoacetyl-CoA + NADH + H+ (R01975, EC 1.1.1.35). Catalysed by 3-hydroxyacyl-CoA dehydrogenase / enoyl-CoA hydratase / 3-hydroxybutyryl-CoA epimerase: MMAGJ_11790.
Acetoacetyl-CoA => Acetyl-CoA. 2 Acetyl-CoA <=> CoA + Acetoacetyl-CoA (R00238, EC 2.3.1.16, 2.3.1.9). Catalysed by acetyl-CoA C-acetyltransferase: MMAGJ_01890, MMAGJ_06140, MMAGJ_08860, MMAGJ_11800, MMAGJ_16730, MMAGJ_18450, MMAGJ_34290, MMAGJ_34700, MMAGJ_35010, MMAGJ_48040, MMAGJ_51390, MMAGJ_51530, MMAGJ_66390.
5-Hydroxykynurenine => 5-Hydroxykynurenamine. 5-Hydroxykynurenamine + CO2 <=> 5-Hydroxykynurenine (R04909, EC 4.1.1.28). Catalysed by aromatic-L-amino-acid/L-tryptophan decarboxylase: MMAGJ_65400.
5-Hydroxykynurenamine => 4,6-Dihydroxyquinoline. 5-Hydroxykynurenamine + H2O + Oxygen <=> 4,6-Dihydroxyquinoline + Ammonia + Hydrogen peroxide + H2O (R04908, EC 1.4.3.4). Catalysed by monoamine oxidase: aofH, MMAGJ_31260, MMAGJ_38910, MMAGJ_49730, MMAGJ_67710.
Serotonin => 5-Hydroxyindoleacetaldehyde. Serotonin + H2O + Oxygen <=> 5-Hydroxyindoleacetaldehyde + Ammonia + Hydrogen peroxide (R02908, EC 1.4.3.4). Catalysed by monoamine oxidase: aofH, MMAGJ_31260, MMAGJ_38910, MMAGJ_49730, MMAGJ_67710.
5-Hydroxyindoleacetaldehyde => 5-Hydroxyindoleacetate. 5-Hydroxyindoleacetaldehyde + NAD+ + H2O <=> 5-Hydroxyindoleacetate + H+ + NADH (R04903, EC 1.2.1.3). Catalysed by aldehyde dehydrogenase (NAD+): MMAGJ_00670, MMAGJ_18830, MMAGJ_35640, MMAGJ_45560, MMAGJ_51660.
Tryptamine => Indole-3-acetaldehyde. Tryptamine + H2O + Oxygen <=> Indole-3-acetaldehyde + Ammonia + Hydrogen peroxide (R02173, EC 1.4.3.4). Catalysed by monoamine oxidase: aofH, MMAGJ_31260, MMAGJ_38910, MMAGJ_49730, MMAGJ_67710.

Compounds on the reference map, across all species:
Acetyl-CoA; L-Tryptophan; Anthranilate; 2-Oxoadipate; L-Kynurenine; Indolepyruvate; Acetoacetyl-CoA; Tryptamine; Indole; Glutaryl-CoA; 3-Hydroxyanthranilate; Indole-3-acetaldehyde; 5-Hydroxy-L-tryptophan; Serotonin; Crotonoyl-CoA; Indole-3-acetate; Indole-3-ethanol; N-Acetylserotonin; 7,8-Dihydroxykynurenate; (S)-3-Hydroxybutanoyl-CoA; 7,8-Dihydro-7,8-dihydroxykynurenate; 4-(2-Aminophenyl)-2,4-dioxobutanoate; Melatonin; 4-Hydroxy-2-quinolinecarboxylic acid; 2-Aminophenol; 2-Aminophenoxazin-3-one; N-Acetylisatin; 2-Aminomuconate; N-Acetylindoxyl; Xanthurenic acid; (Indol-3-yl)acetamide; L-Formylkynurenine; 2,3-Dihydroxyindole; Indole-3-acetaldehyde oxime; 3-Indoleacetonitrile; 3-Hydroxy-L-kynurenine; (Indol-3-yl)glycolaldehyde; gamma-Oxalocrotonate; 2-Formylaminobenzaldehyde; Quinolinate; 2-Aminomuconate semialdehyde; 2-Amino-3-carboxymuconate semialdehyde; 5-Hydroxyindoleacetaldehyde; 5-Hydroxyindoleacetate; 3-Hydroxykynurenamine; 4,8-Dihydroxyquinoline; 5-Hydroxykynurenamine; 4,6-Dihydroxyquinoline; Cinnavalininate; 5-(3'-Carboxy-3'-oxopropenyl)-4,6-dihydroxypicolinate; Formyl-N-acetyl-5-methoxykynurenamine; 6-Hydroxymelatonin; 3-Methylindolepyruvate; 4-(2-Amino-3-hydroxyphenyl)-2,4-dioxobutanoate; 5-Hydroxyindolepyruvate; Formyl-5-hydroxykynurenamine; 5-Hydroxy-N-formylkynurenine; 5-Hydroxykynurenine; 4-(2-Amino-5-hydroxyphenyl)-2,4-dioxobutanoate; Formylanthranilate; 5-(2'-Formylethyl)-4,6-dihydroxypicolinate; 5-(2'-Carboxyethyl)-4,6-dihydroxypicolinate; 5-(3'-Carboxy-3'-oxopropyl)-4,6-dihydroxypicolinate; Indoxyl; 5-Methoxytryptamine; 5-Methoxyindoleacetate; 6-Hydroxykynurenate; 8-Methoxykynurenate; 3-Methoxyanthranilate; 5-Hydroxyindoleacetylglycine; 3-Methyldioxyindole; 2-Formaminobenzoylacetate; Glucobrassicin; N-Methylserotonin; N-Methyltryptamine; Skatole; Picolinic acid; Indolylmethylthiohydroximate; Indolylmethyl-desulfoglucosinolate; S-(Indolylmethylthiohydroximoyl)-L-cysteine; N-Hydroxyl-tryptamine; (R)-(Indol-3-yl)lactate; 2-Oxoindole-3-acetate

Related pathways:
Glycolysis / Gluconeogenesis; Benzoate degradation; Phenylalanine, tyrosine and tryptophan biosynthesis; Aminobenzoate degradation; Nicotinate and nicotinamide metabolism
